Organism: Manihot esculenta
Source: MapMan bin assignment (MapMan store resource 540)

Genes assigned to this bin (2):
- LOC110619664 (probable E3 ubiquitin ligase SUD1)
- LOC110625227 (probable E3 ubiquitin ligase SUD1)

MapMan bin: Protein homeostasis > ubiquitin-proteasome system > N-degron pathways > Ac/N-degron pathway > Doa10 E3 ubiquitin ligase complex > E3 ubiquitin ligase component Doa10
Identifier: 19.2.1.1.1.1
Parent bin: Protein homeostasis > ubiquitin-proteasome system > N-degron pathways > Ac/N-degron pathway > Doa10 E3 ubiquitin ligase complex
